Pentose phosphate pathway - Actinia tenebrosa (Australian red waratah sea anemone)
KEGG pathway aten00030
Organism: Actinia tenebrosa (Australian red waratah sea anemone) (Eukaryotes > Animals > other Eumetazoa > Cnidarians)
Projected from a reference pathway through KEGG orthologs, so not all of it need apply to this organism.
Class: Metabolism > Carbohydrate metabolism

Pentose phosphate pathway (Pentose phosphate cycle) (module M00004, complete in this genome):
1) beta-D-Glucose 6-phosphate => D-Glucono-1,5-lactone 6-phosphate. beta-D-Glucose 6-phosphate + NADP+ <=> D-Glucono-1,5-lactone 6-phosphate + NADPH + H+ (R02736, EC 1.1.1.363, 1.1.1.49). Catalysed by glucose-6-phosphate 1-dehydrogenase: 116289479; hexose-6-phosphate dehydrogenase: 116300417. Alternatively: beta-D-Glucose 6-phosphate + NAD+ <=> D-Glucono-1,5-lactone 6-phosphate + NADH + H+ (R10907, EC 1.1.1.363). Catalysed by glucose-6-phosphate 1-dehydrogenase: 116289479.
2) D-Glucono-1,5-lactone 6-phosphate => 6-Phospho-D-gluconate. D-Glucono-1,5-lactone 6-phosphate + H2O <=> 6-Phospho-D-gluconate (R02035, EC 3.1.1.31). Catalysed by 6-phosphogluconolactonase: 116300367; hexose-6-phosphate dehydrogenase: 116300417.
3) 6-Phospho-D-gluconate => D-Ribulose 5-phosphate. 6-Phospho-D-gluconate + NADP+ <=> D-Ribulose 5-phosphate + CO2 + NADPH + H+ (R01528, EC 1.1.1.44). Catalysed by 6-phosphogluconate dehydrogenase: 116298045. Alternatively: 6-Phospho-D-gluconate + NAD+ <=> D-Ribulose 5-phosphate + CO2 + NADH + H+ (R10221, EC 1.1.1.343). Catalysed by 6-phosphogluconate dehydrogenase: 116298045.
4) D-Ribulose 5-phosphate <=> D-Xylulose 5-phosphate (R01529, EC 5.1.3.1). Catalysed by ribulose-phosphate 3-epimerase: 116301781.
5) From the product of step 3: D-Ribulose 5-phosphate <=> D-Ribose 5-phosphate. D-Ribose 5-phosphate <=> D-Ribulose 5-phosphate (R01056, EC 5.3.1.6). Catalysed by ribose 5-phosphate isomerase A: 116305541.
6) D-Ribose 5-phosphate + D-Xylulose 5-phosphate <=> Sedoheptulose 7-phosphate + D-Glyceraldehyde 3-phosphate. Sedoheptulose 7-phosphate + D-Glyceraldehyde 3-phosphate <=> D-Ribose 5-phosphate + D-Xylulose 5-phosphate (R01641, EC 2.2.1.1). Catalysed by transketolase: 116305455.
7) Sedoheptulose 7-phosphate + D-Glyceraldehyde 3-phosphate <=> D-Erythrose 4-phosphate + D-Fructose 6-phosphate (R08575, EC 2.2.1.2). Catalysed by transaldolase: 116300238.
8) D-Erythrose 4-phosphate + D-Xylulose 5-phosphate <=> D-Fructose 6-phosphate + D-Glyceraldehyde 3-phosphate. D-Fructose 6-phosphate + D-Glyceraldehyde 3-phosphate <=> D-Erythrose 4-phosphate + D-Xylulose 5-phosphate (R01067, EC 2.2.1.1). Catalysed by transketolase: 116305455.
9) D-Fructose 6-phosphate <=> alpha-D-Glucose 6-phosphate. alpha-D-Glucose 6-phosphate <=> D-Fructose 6-phosphate (R13199, EC 5.3.1.9). Catalysed by glucose-6-phosphate isomerase: 116289815.
10) alpha-D-Glucose 6-phosphate <=> beta-D-Glucose 6-phosphate (R02739, EC 5.3.1.9). Catalysed by glucose-6-phosphate isomerase: 116289815.

Further reactions:
- D-Fructose 6-phosphate => D-Fructose 1,6-bisphosphate. ATP + D-Fructose 6-phosphate <=> ADP + D-Fructose 1,6-bisphosphate (R00756, EC 2.7.1.11). Catalysed by 6-phosphofructokinase 1: 116304680.
- D-Fructose 1,6-bisphosphate <=> D-Glyceraldehyde 3-phosphate. D-Fructose 1,6-bisphosphate <=> Glycerone phosphate + D-Glyceraldehyde 3-phosphate (R01068, EC 4.1.2.13). Catalysed by fructose-bisphosphate aldolase, class I: 116288771.
- D-Ribose 5-phosphate <=> 5-Phospho-alpha-D-ribose 1-diphosphate. ATP + D-Ribose 5-phosphate <=> AMP + 5-Phospho-alpha-D-ribose 1-diphosphate (R01049, EC 2.7.6.1). Catalysed by ribose-phosphate pyrophosphokinase: 116288621.
- D-Fructose 1,6-bisphosphate => D-Fructose 6-phosphate. D-Fructose 1,6-bisphosphate + H2O <=> D-Fructose 6-phosphate + Orthophosphate (R00762, EC 3.1.3.11). Catalysed by fructose-1,6-bisphosphatase I: 116299279.
- alpha-D-Glucose 6-phosphate <=> beta-D-Fructose 6-phosphate (R02740, EC 5.3.1.9). Catalysed by glucose-6-phosphate isomerase: 116289815.
- D-Gluconic acid => 6-Phospho-D-gluconate. ATP + D-Gluconic acid <=> ADP + 6-Phospho-D-gluconate (R01737, EC 2.7.1.12). Catalysed by gluconokinase: 116294210.
- D-Glycerate => 2-Phospho-D-glycerate. D-Glycerate + ATP <=> 2-Phospho-D-glycerate + ADP (R08572, EC 2.7.1.165). Catalysed by glycerate 2-kinase: 116304296.
- D-Glucono-1,5-lactone => D-Gluconic acid. D-Glucono-1,5-lactone + H2O <=> D-Gluconic acid (R01519, EC 3.1.1.17). Catalysed by gluconolactonase: 116305992.
- D-Ribose <=> D-Ribose 5-phosphate. ATP + D-Ribose <=> ADP + D-Ribose 5-phosphate (R01051, EC 2.7.1.15). Catalysed by ribokinase: 116291087, 116299856.
- alpha-D-Ribose 1-phosphate <=> D-Ribose 5-phosphate (R01057, EC 5.4.2.2, 5.4.2.7). Catalysed by phosphoglucomutase: 116307973; phosphoglucomutase / phosphopentomutase: 116307410.
- Sedoheptulose => Sedoheptulose 7-phosphate. ATP + Sedoheptulose <=> ADP + Sedoheptulose 7-phosphate (R01844, EC 2.7.1.14). Catalysed by sedoheptulokinase: 116308288.
- 2-Deoxy-D-ribose 1-phosphate <=> 2-Deoxy-D-ribose 5-phosphate (R02749, EC 5.4.2.7). Catalysed by phosphoglucomutase / phosphopentomutase: 116307410.
- 2-Deoxy-D-ribose 5-phosphate <=> D-Glyceraldehyde 3-phosphate. 2-Deoxy-D-ribose 5-phosphate <=> D-Glyceraldehyde 3-phosphate + Acetaldehyde (R01066, EC 4.1.2.4). Catalysed by deoxyribose-phosphate aldolase: 116298584.
- Deoxyribose <=> 2-Deoxy-D-ribose 5-phosphate. 2-Deoxy-D-ribose 5-phosphate + ADP <=> Deoxyribose + ATP (R02750, EC 2.7.1.15). Catalysed by ribokinase: 116291087, 116299856.

Modules complete in this genome:
- Pentose phosphate pathway (Pentose phosphate cycle) (M00004)
- PRPP biosynthesis, ribose-5P => PRPP (M00005)
- Pentose phosphate pathway, oxidative phase, glucose-6P => ribulose-5P (M00006)
- Pentose phosphate pathway, non-oxidative phase, fructose-6P => ribose-5P (M00007)
